Organism: Enterovirga rhinocerotis. Proteins placed by automatic annotation (unreviewed entries).

Sub-pathway: glutaryl-CoA from L-lysine
Step 6 of 6: dihydrolipoyllysine-residue succinyltransferase (EC 2.3.1.61). Genes: EV668_4576 (A0A4R7BJE0)
  N(6)-[(R)-dihydrolipoyl]-L-lysyl-[protein] + succinyl-CoA = N(6)-[(R)-S(8)-succinyldihydrolipoyl]-L-lysyl-[protein] + CoA [RHEA:15213]

Pathway: L-lysine degradation via saccharopine pathway (amino-acid degradation) in Enterovirga rhinocerotis.
